miR-127 (seed CGGAUCC)
Canis lupus familiaris, TargetScanHuman 8.0

Members: cfa-miR-127 UCGGAUCCGUCUGAGCUUGGCU

Method: default predictions from seed matches in 3' UTRs; a lower score predicts stronger repression; sites lie in this species' sequence aligned to the human 3' UTR, and genes are matched by the human symbol

Cumulative weighted context++ score -0.4 or lower (14):
C17orf96, CYB5D1, DGKE, KIF3B, KLHL14, MAPK4, MEGF8, MTSS2, NUDT18, P2RX6, PSMB5, RANBP3, SEPTIN7, SETD8

Score from -0.4 to -0.2 (11):
- ATP2B2 (ATPase plasma membrane Ca2+ transporting 2)
- GINS4 (GINS complex subunit 4)
- ISCA2 (iron-sulfur cluster assembly 2)
- CCNJL (cyclin J like)
- ETNK2 (ethanolamine kinase 2)
- ZC3H4 (zinc finger CCCH-type containing 4)
- ITGA6 (integrin subunit alpha 6)
- RIMS4 (regulating synaptic membrane exocytosis 4)
- BCAS3 (BCAS3 microtubule associated cell migration factor)
- RAB37 (RAB37, member RAS oncogene family)
- WNT7A (Wnt family member 7A)

Score weaker than -0.2, or not scored (1):
FMNL3
